Organism: Coffea canephora
Source: MapMan bin assignment (PLAZA 5.0)

Genes assigned to this bin (1):
- Cc06_g07520

MapMan bin: Photosynthesis > photophosphorylation > chlororespiration > NADH dehydrogenase-like (NDH) complex > assembly and maintenance > assembly factor (CRR6)
Identifier: 1.1.8.1.6.5
Parent bin: Photosynthesis > photophosphorylation > chlororespiration > NADH dehydrogenase-like (NDH) complex > assembly and maintenance
